# RSRC2
Organism: Homo sapiens
Evidence: text mining, prediction, high-throughput screens or automatic expansion of pathway diagrams; not curated as such by hand
Identifier: Q7L4I2
Protein name: Arginine/serine-rich coiled-coil protein 2

Text-mined or predicted regulation:
E2F4 (Transcription factor E2F4) regulates transcription of RSRC2 [HTRIdb, PAZAR, DoRothEA confidence D; PMID 17531812]
Transcription factors without a cited paper, each regulates transcription of RSRC2: CEBPA, FOS, SOX2, SPI1, STAT1 [PAZAR, DoRothEA confidence D]; ETS1 [PAZAR, ReMap, DoRothEA confidence B]; GLYR1, ZBTB33 [ReMap, DoRothEA confidence D]; TAF1, YY1 [ENCODE-proximal]